Butanoate metabolism - Geobacillus thermodenitrificans
KEGG pathway gtn00650
Organism: Geobacillus thermodenitrificans (Prokaryotes > Bacteria > Bacilli > Geobacillus)
Genes are placed on KEGG's reference pathway by orthology. The organism may not use every step.
Class: Metabolism > Carbohydrate metabolism

Ketone body biosynthesis, acetyl-CoA => acetoacetate/3-hydroxybutyrate/acetone (module M00088, partly present)
Step 1: Acetyl-CoA <=> Acetoacetyl-CoA. 2 Acetyl-CoA <=> CoA + Acetoacetyl-CoA (R00238, EC 2.3.1.9). Catalysed by acetyl-CoA C-acetyltransferase: GTNG_1507.
Step 2: Acetoacetyl-CoA + Acetyl-CoA => (S)-3-Hydroxy-3-methylglutaryl-CoA. Reaction R01978. No gene is listed for this step.
Step 3: (S)-3-Hydroxy-3-methylglutaryl-CoA => Acetoacetate + Acetyl-CoA. (S)-3-Hydroxy-3-methylglutaryl-CoA <=> Acetyl-CoA + Acetoacetate (R01360, EC 4.1.3.4). Catalysed by hydroxymethylglutaryl-CoA lyase: GTNG_1450.
Step 4: Acetoacetate <=> (R)-3-Hydroxybutanoate. (R)-3-Hydroxybutanoate + NAD+ <=> Acetoacetate + NADH + H+ (R01361, EC 1.1.1.30). Catalysed by 3-hydroxybutyrate dehydrogenase: GTNG_1881.
Step 5: From the product of step 3: Acetoacetate => Acetone. Reaction R01366. No gene is listed for this step.

Further reactions
* 4-Aminobutanoate <=> Succinate semialdehyde. 4-Aminobutanoate + 2-Oxoglutarate <=> Succinate semialdehyde + L-Glutamate (R01648, EC 2.6.1.19). Catalysed by 4-aminobutyrate aminotransferase: GTNG_1828.
* Acetoacetate => Acetoacetyl-CoA. ATP + Acetoacetate + CoA <=> AMP + Diphosphate + Acetoacetyl-CoA (R01357, EC 6.2.1.16). Catalysed by acetoacetyl-CoA synthetase: GTNG_1330.
* Succinate <=> Fumarate. Quinone + Succinate <=> Hydroquinone + Fumarate (R02164, EC 1.3.5.1). Catalysed by succinate dehydrogenase flavoprotein subunit: GTNG_2600; succinate dehydrogenase iron-sulfur subunit: GTNG_2599; succinate dehydrogenase cytochrome b subunit: GTNG_2601.
* (R)-Malate <=> Pyruvate. (R)-Malate + NAD+ <=> Pyruvate + CO2 + NADH + H+ (R00215, EC 1.1.1.83). Catalysed by tartrate dehydrogenase/decarboxylase / D-malate dehydrogenase: GTNG_0291, GTNG_3379.
* Pyruvate => (S)-2-Acetolactate. (S)-2-Acetolactate + CO2 <=> 2 Pyruvate (R00226, EC 2.2.1.6). Catalysed by acetolactate synthase I/II/III large subunit: GTNG_1949, GTNG_0348, GTNG_2590, GTNG_0651; acetolactate synthase I/III small subunit: GTNG_2589.
* Diacetyl => (S)-Acetoin. Diacetyl + NADH + H+ <=> (S)-Acetoin + NAD+ (R09078, EC 1.1.1.304). Catalysed by meso-butanediol dehydrogenase / (S,S)-butanediol dehydrogenase / diacetyl reductase: GTNG_1528.
* (S)-Acetoin <=> (S,S)-Butane-2,3-diol. (S,S)-Butane-2,3-diol + NAD+ <=> (S)-Acetoin + NADH + H+ (R03707, EC 1.1.1.76). Catalysed by meso-butanediol dehydrogenase / (S,S)-butanediol dehydrogenase / diacetyl reductase: GTNG_1528.
* Pyruvate => Acetyl-CoA. 2 Reduced ferredoxin + Acetyl-CoA + CO2 + 2 H+ <=> 2 Oxidized ferredoxin + Pyruvate + CoA (R01196, EC 1.2.7.1, 1.2.7.11). Catalysed by pyruvate ferredoxin oxidoreductase alpha subunit: porA (GTNG_1717); pyruvate ferredoxin oxidoreductase gamma subunit: porG (GTNG_1718); 2-oxoglutarate/2-oxoacid ferredoxin oxidoreductase subunit alpha: GTNG_1155; 2-oxoglutarate/2-oxoacid ferredoxin oxidoreductase subunit beta: GTNG_1156.
* Butanal => Butanoyl-CoA. Butanal + CoA + NAD+ <=> Butanoyl-CoA + NADH + H+ (R01172, EC 1.2.1.10). Catalysed by acetaldehyde dehydrogenase: nbaJ (GTNG_3152).
* Butanoyl-CoA <=> Butanoylphosphate. Butanoyl-CoA + Orthophosphate <=> CoA + Butanoylphosphate (R01174, EC 2.3.1.19). Catalysed by phosphate butyryltransferase: GTNG_2311.
* Butanoyl-CoA => Crotonoyl-CoA. Butanoyl-CoA + FAD <=> FADH2 + Crotonoyl-CoA (R01175, EC 1.3.8.1). Catalysed by butyryl-CoA dehydrogenase: GTNG_3338.
* Butanoic acid <=> Butanoylphosphate. ATP + Butanoic acid <=> ADP + Butanoylphosphate (R01688, EC 2.7.2.7). Catalysed by butyrate kinase: buk (GTNG_2309).
* Crotonoyl-CoA <=> (S)-3-Hydroxybutanoyl-CoA. (S)-3-Hydroxybutanoyl-CoA <=> Crotonoyl-CoA + H2O (R03026, EC 4.2.1.150, 4.2.1.17). Catalysed by enoyl-CoA hydratase: paaF (GTNG_1924); short-chain-enoyl-CoA hydratase: GTNG_1898, GTNG_1451.
* (S)-3-Hydroxybutanoyl-CoA <=> Acetoacetyl-CoA. (S)-3-Hydroxybutanoyl-CoA + NAD+ <=> Acetoacetyl-CoA + NADH + H+ (R01975, EC 1.1.1.35). Catalysed by 3-hydroxyacyl-CoA dehydrogenase: GTNG_2960.
* (S)-3-Hydroxybutanoyl-CoA <=> Acetoacetyl-CoA. (S)-3-Hydroxybutanoyl-CoA + NADP+ <=> Acetoacetyl-CoA + NADPH + H+ (R01976, EC 1.1.1.157). Catalysed by 3-hydroxybutyryl-CoA dehydrogenase: GTNG_1174, paaH (GTNG_1921), GTNG_3340.
* (R)-3-Hydroxybutanoyl-CoA <=> Crotonoyl-CoA. (R)-3-Hydroxybutanoyl-CoA <=> Crotonoyl-CoA + H2O (R03027, EC 4.2.1.55). Catalysed by 3-hydroxybutyryl-CoA dehydratase: GTNG_2019, GTNG_2657.
* Succinyl-CoA <=> Succinate. Succinyl-CoA + Acetate <=> Acetyl-CoA + Succinate (R10343, EC 2.8.3.18). Catalysed by succinyl-CoA:acetate CoA-transferase: GTNG_2784.
* meso-2,3-Butanediol <=> (R)-Acetoin. meso-2,3-Butanediol + NAD+ <=> (R)-Acetoin + NADH + H+ (R10505, EC 1.1.1.-). Catalysed by meso-butanediol dehydrogenase / (S,S)-butanediol dehydrogenase / diacetyl reductase: GTNG_1528.
